L-methionine biosynthesis via salvage pathway in Marinomonas mediterranea MMB-1

Class: Amino-acid biosynthesis. Proteins placed by automatic annotation (unreviewed entries).

Sub-pathway: S-methyl-5-thio-alpha-D-ribose 1-phosphate from S-methyl-5'-thioadenosine (hydrolase route)
Step 1 of 2: adenosylhomocysteine nucleosidase (EC 3.2.2.9); methylthioadenosine nucleosidase (EC 3.2.2.16). Genes: mtnN (Marme_4009, F2JZD2)
  S-methyl-5'-thioadenosine + H2O = 5-(methylsulfanyl)-D-ribose + adenine [RHEA:13617]
  S-adenosyl-L-homocysteine + H2O = S-(5-deoxy-D-ribos-5-yl)-L-homocysteine + adenine [RHEA:17805]
  5'-deoxyadenosine + H2O = 5-deoxy-D-ribose + adenine [RHEA:29859]
